Thiamine diphosphate biosynthesis in Mycolicibacterium agri

Class: Cofactor biosynthesis. Proteins placed by automatic annotation (unreviewed entries).

Sub-pathway: 4-amino-2-methyl-5-diphosphomethylpyrimidine from 5-amino-1-(5-phospho-D-ribosyl)imidazole
Step 2 of 3: hydroxymethylpyrimidine kinase (EC 2.7.1.49); phosphooxymethylpyrimidine kinase (EC 2.7.4.7). Genes: thiD (CQY20_01975, A0A2A7NH42)
  4-amino-5-hydroxymethyl-2-methylpyrimidine + ATP = 4-amino-2-methyl-5-(phosphooxymethyl)pyrimidine + ADP + H(+) [RHEA:23096]
  4-amino-2-methyl-5-(phosphooxymethyl)pyrimidine + ATP = 4-amino-2-methyl-5-(diphosphooxymethyl)pyrimidine + ADP [RHEA:19893]

Sub-pathway: thiamine phosphate from 4-amino-2-methyl-5-diphosphomethylpyrimidine and 4-methyl-5-(2-phosphoethyl)-thiazole
Step 1 of 1: thiamine phosphate synthase (EC 2.5.1.3). Genes: thiE (CQY20_02170, A0A2A7NHF2)
  2-[(2R,5Z)-2-carboxy-4-methylthiazol-5(2H)-ylidene]ethyl phosphate + 4-amino-2-methyl-5-(diphosphooxymethyl)pyrimidine + 2 H(+) = thiamine phosphate + CO2 + diphosphate [RHEA:47844]
  2-(2-carboxy-4-methylthiazol-5-yl)ethyl phosphate + 4-amino-2-methyl-5-(diphosphooxymethyl)pyrimidine + 2 H(+) = thiamine phosphate + CO2 + diphosphate [RHEA:47848]
  4-methyl-5-(2-phosphooxyethyl)-thiazole + 4-amino-2-methyl-5-(diphosphooxymethyl)pyrimidine + H(+) = thiamine phosphate + diphosphate [RHEA:22328]

Sub-pathway: thiamine diphosphate from thiamine phosphate
Step 1 of 1: thiamine-phosphate kinase (EC 2.7.4.16). Genes: thiL (CQY20_03715, A0A2A7NCZ8)
  thiamine phosphate + ATP = thiamine diphosphate + ADP [RHEA:15913]

Not placed at a step:
Member: glycine oxidase (EC 1.4.3.19). Genes: thiO (CQY20_02165, A0A2A7NG37)
  glycine + O2 + H2O = glyoxylate + H2O2 + NH4(+) [RHEA:11532]
Member: phosphomethylpyrimidine synthase (EC 4.1.99.17). Genes: thiC (CQY20_16815, A0A2A7N146)
  5-amino-1-(5-phospho-beta-D-ribosyl)imidazole + S-adenosyl-L-methionine = 4-amino-2-methyl-5-(phosphooxymethyl)pyrimidine + CO + 5'-deoxyadenosine + formate + L-methionine + 3 H(+) [RHEA:24840]
Member: thiazole synthase (EC 2.8.1.10). Genes: thiG (CQY20_02155, A0A2A7NH80)
  [ThiS sulfur-carrier protein]-C-terminal-Gly-aminoethanethioate + 2-iminoacetate + 1-deoxy-D-xylulose 5-phosphate = [ThiS sulfur-carrier protein]-C-terminal Gly-Gly + 2-[(2R,5Z)-2-carboxy-4-methylthiazol-5(2H)-ylidene]ethyl phosphate + 2 H2O + H(+) [RHEA:26297]
Member: aminopyrimidine aminohydrolase (EC 3.5.99.2). Genes: CQY20_30050 (A0A2A7MP71), tenA (CQY20_25645, A0A2A7MS82)
  4-amino-5-aminomethyl-2-methylpyrimidine + H2O = 4-amino-5-hydroxymethyl-2-methylpyrimidine + NH4(+) [RHEA:31799]
  thiamine + H2O = 5-(2-hydroxyethyl)-4-methylthiazole + 4-amino-5-hydroxymethyl-2-methylpyrimidine + H(+) [RHEA:17509]
